A KEGG organism pathway
Organism: Flaviflexus ciconiae (Prokaryotes > Bacteria > Actinomycetota > Flaviflexus)
Projected from a reference pathway through KEGG orthologs, so not all of it need apply to this organism.

[Reaction sequence 1]
1) Acetyl-[acyl-carrier protein] + Malonyl-[acyl-carrier protein] => Acetoacetyl-[acp]. Acetyl-[acyl-carrier protein] + Malonyl-[acyl-carrier protein] <=> Acetoacetyl-[acp] + CO2 + Acyl-carrier protein (R04355, EC 2.3.1.-). Catalysed by fatty acid synthase, bacteria type: EJ997_08745.
2) Acetoacetyl-[acp] <=> (3R)-3-Hydroxybutanoyl-[acyl-carrier protein]. (3R)-3-Hydroxybutanoyl-[acyl-carrier protein] + NADP+ <=> Acetoacetyl-[acp] + NADPH + H+ (R04533, EC 1.1.1.100, 2.3.1.-). Catalysed by 3-oxoacyl-[acyl-carrier protein] reductase: EJ997_09820, EJ997_02755; fatty acid synthase, bacteria type: EJ997_08745.
3) (3R)-3-Hydroxybutanoyl-[acyl-carrier protein] <=> But-2-enoyl-[acyl-carrier protein]. (3R)-3-Hydroxybutanoyl-[acyl-carrier protein] <=> But-2-enoyl-[acyl-carrier protein] + H2O (R04428, EC 2.3.1.-). Catalysed by fatty acid synthase, bacteria type: EJ997_08745.
4) But-2-enoyl-[acyl-carrier protein] <=> Butyryl-[acp]. Butyryl-[acp] + NAD+ <=> But-2-enoyl-[acyl-carrier protein] + NADH + H+ (R04429, EC 2.3.1.-). Catalysed by fatty acid synthase, bacteria type: EJ997_08745.
5) Butyryl-[acp] + Malonyl-[acyl-carrier protein] => 3-Oxohexanoyl-[acp]. Butyryl-[acp] + Malonyl-[acyl-carrier protein] <=> 3-Oxohexanoyl-[acp] + CO2 + Acyl-carrier protein (R04952, EC 2.3.1.-). Catalysed by fatty acid synthase, bacteria type: EJ997_08745.
6) 3-Oxohexanoyl-[acp] <=> (3R)-3-Hydroxyhexanoyl-[acyl-carrier protein]. (3R)-3-Hydroxyhexanoyl-[acyl-carrier protein] + NADP+ <=> 3-Oxohexanoyl-[acp] + NADPH + H+ (R04953, EC 1.1.1.100, 2.3.1.-). Catalysed by 3-oxoacyl-[acyl-carrier protein] reductase: EJ997_09820, EJ997_02755; fatty acid synthase, bacteria type: EJ997_08745.
7) (3R)-3-Hydroxyhexanoyl-[acyl-carrier protein] <=> trans-Hex-2-enoyl-[acp]. (3R)-3-Hydroxyhexanoyl-[acyl-carrier protein] <=> trans-Hex-2-enoyl-[acp] + H2O (R04954, EC 2.3.1.-). Catalysed by fatty acid synthase, bacteria type: EJ997_08745.
8) trans-Hex-2-enoyl-[acp] <=> Hexanoyl-[acp]. Hexanoyl-[acp] + NAD+ <=> trans-Hex-2-enoyl-[acp] + NADH + H+ (R04955, EC 2.3.1.-). Catalysed by fatty acid synthase, bacteria type: EJ997_08745.
9) Hexanoyl-[acp] + Malonyl-[acyl-carrier protein] => 3-Oxooctanoyl-[acp]. Hexanoyl-[acp] + Malonyl-[acyl-carrier protein] <=> 3-Oxooctanoyl-[acp] + CO2 + Acyl-carrier protein (R04957, EC 2.3.1.-). Catalysed by fatty acid synthase, bacteria type: EJ997_08745.
10) 3-Oxooctanoyl-[acp] <=> (3R)-3-Hydroxyoctanoyl-[acyl-carrier protein]. (3R)-3-Hydroxyoctanoyl-[acyl-carrier protein] + NADP+ <=> 3-Oxooctanoyl-[acp] + NADPH + H+ (R04536, EC 1.1.1.100, 2.3.1.-). Catalysed by 3-oxoacyl-[acyl-carrier protein] reductase: EJ997_09820, EJ997_02755; fatty acid synthase, bacteria type: EJ997_08745.
11) (3R)-3-Hydroxyoctanoyl-[acyl-carrier protein] <=> trans-Oct-2-enoyl-[acp]. (3R)-3-Hydroxyoctanoyl-[acyl-carrier protein] <=> trans-Oct-2-enoyl-[acp] + H2O (R04537, EC 2.3.1.-). Catalysed by fatty acid synthase, bacteria type: EJ997_08745.
12) trans-Oct-2-enoyl-[acp] <=> Octanoyl-[acp]. Octanoyl-[acp] + NAD+ <=> trans-Oct-2-enoyl-[acp] + NADH + H+ (R04958, EC 2.3.1.-). Catalysed by fatty acid synthase, bacteria type: EJ997_08745.
13) Octanoyl-[acp] + Malonyl-[acyl-carrier protein] => 3-Oxodecanoyl-[acp]. Octanoyl-[acp] + Malonyl-[acyl-carrier protein] <=> 3-Oxodecanoyl-[acp] + CO2 + Acyl-carrier protein (R04960, EC 2.3.1.-). Catalysed by fatty acid synthase, bacteria type: EJ997_08745.
14) 3-Oxodecanoyl-[acp] <=> (3R)-3-Hydroxydecanoyl-[acyl-carrier protein]. (3R)-3-Hydroxydecanoyl-[acyl-carrier protein] + NADP+ <=> 3-Oxodecanoyl-[acp] + NADPH (R04534, EC 1.1.1.100, 2.3.1.-). Catalysed by 3-oxoacyl-[acyl-carrier protein] reductase: EJ997_09820, EJ997_02755; fatty acid synthase, bacteria type: EJ997_08745.
15) (3R)-3-Hydroxydecanoyl-[acyl-carrier protein] <=> trans-Dec-2-enoyl-[acp]. (3R)-3-Hydroxydecanoyl-[acyl-carrier protein] <=> trans-Dec-2-enoyl-[acp] + H2O (R04535, EC 2.3.1.-). Catalysed by fatty acid synthase, bacteria type: EJ997_08745.
16) trans-Dec-2-enoyl-[acp] <=> Decanoyl-[acp]. Decanoyl-[acp] + NAD+ <=> trans-Dec-2-enoyl-[acp] + NADH + H+ (R04961, EC 2.3.1.-). Catalysed by fatty acid synthase, bacteria type: EJ997_08745.
17) Decanoyl-[acp] + Malonyl-[acyl-carrier protein] => 3-Oxododecanoyl-[acp]. Decanoyl-[acp] + Malonyl-[acyl-carrier protein] <=> 3-Oxododecanoyl-[acp] + CO2 + Acyl-carrier protein (R04963, EC 2.3.1.-). Catalysed by fatty acid synthase, bacteria type: EJ997_08745.
18) 3-Oxododecanoyl-[acp] <=> (3R)-3-Hydroxydodecanoyl-[acyl-carrier protein]. (3R)-3-Hydroxydodecanoyl-[acyl-carrier protein] + NADP+ <=> 3-Oxododecanoyl-[acp] + NADPH + H+ (R04964, EC 1.1.1.100, 2.3.1.-). Catalysed by 3-oxoacyl-[acyl-carrier protein] reductase: EJ997_09820, EJ997_02755; fatty acid synthase, bacteria type: EJ997_08745.
19) (3R)-3-Hydroxydodecanoyl-[acyl-carrier protein] <=> trans-Dodec-2-enoyl-[acp]. (3R)-3-Hydroxydodecanoyl-[acyl-carrier protein] <=> trans-Dodec-2-enoyl-[acp] + H2O (R04965, EC 2.3.1.-). Catalysed by fatty acid synthase, bacteria type: EJ997_08745.
20) trans-Dodec-2-enoyl-[acp] <=> Dodecanoyl-[acyl-carrier protein]. Dodecanoyl-[acyl-carrier protein] + NAD+ <=> trans-Dodec-2-enoyl-[acp] + NADH + H+ (R04724, EC 2.3.1.-). Catalysed by fatty acid synthase, bacteria type: EJ997_08745.
21) Dodecanoyl-[acyl-carrier protein] + Malonyl-[acyl-carrier protein] => 3-Oxotetradecanoyl-[acp]. Dodecanoyl-[acyl-carrier protein] + Malonyl-[acyl-carrier protein] <=> 3-Oxotetradecanoyl-[acp] + CO2 + Acyl-carrier protein (R04726, EC 2.3.1.-). Catalysed by fatty acid synthase, bacteria type: EJ997_08745.
22) 3-Oxotetradecanoyl-[acp] <=> (3R)-3-Hydroxytetradecanoyl-[acyl-carrier protein]. (3R)-3-Hydroxytetradecanoyl-[acyl-carrier protein] + NADP+ <=> 3-Oxotetradecanoyl-[acp] + NADPH + H+ (R04566, EC 1.1.1.100, 2.3.1.-). Catalysed by 3-oxoacyl-[acyl-carrier protein] reductase: EJ997_09820, EJ997_02755; fatty acid synthase, bacteria type: EJ997_08745.
23) (3R)-3-Hydroxytetradecanoyl-[acyl-carrier protein] <=> trans-Tetradec-2-enoyl-[acp]. (3R)-3-Hydroxytetradecanoyl-[acyl-carrier protein] <=> trans-Tetradec-2-enoyl-[acp] + H2O (R04568, EC 2.3.1.-). Catalysed by fatty acid synthase, bacteria type: EJ997_08745.
24) trans-Tetradec-2-enoyl-[acp] <=> Tetradecanoyl-[acp]. Tetradecanoyl-[acp] + NAD+ <=> trans-Tetradec-2-enoyl-[acp] + NADH + H+ (R04966, EC 2.3.1.-). Catalysed by fatty acid synthase, bacteria type: EJ997_08745.
25) Tetradecanoyl-[acp] + Malonyl-[acyl-carrier protein] => 3-Oxohexadecanoyl-[acp]. Tetradecanoyl-[acp] + Malonyl-[acyl-carrier protein] <=> 3-Oxohexadecanoyl-[acp] + CO2 + Acyl-carrier protein (R04968, EC 2.3.1.-). Catalysed by fatty acid synthase, bacteria type: EJ997_08745.
26) 3-Oxohexadecanoyl-[acp] <=> (3R)-3-Hydroxypalmitoyl-[acyl-carrier protein]. (3R)-3-Hydroxypalmitoyl-[acyl-carrier protein] + NADP+ <=> 3-Oxohexadecanoyl-[acp] + NADPH + H+ (R04543, EC 1.1.1.100, 2.3.1.-). Catalysed by 3-oxoacyl-[acyl-carrier protein] reductase: EJ997_09820, EJ997_02755; fatty acid synthase, bacteria type: EJ997_08745.
27) (3R)-3-Hydroxypalmitoyl-[acyl-carrier protein] <=> trans-Hexadec-2-enoyl-[acp]. (3R)-3-Hydroxypalmitoyl-[acyl-carrier protein] <=> trans-Hexadec-2-enoyl-[acp] + H2O (R04544, EC 2.3.1.-). Catalysed by fatty acid synthase, bacteria type: EJ997_08745.
28) trans-Hexadec-2-enoyl-[acp] <=> Hexadecanoyl-[acp]. Hexadecanoyl-[acp] + NAD+ <=> trans-Hexadec-2-enoyl-[acp] + NADH + H+ (R04969, EC 2.3.1.-). Catalysed by fatty acid synthase, bacteria type: EJ997_08745.

[Reaction sequence 2]
1) Acetyl-CoA <=> Malonyl-CoA. ATP + Acetyl-CoA + HCO3- <=> ADP + Orthophosphate + Malonyl-CoA (R00742, EC 6.4.1.2). Catalysed by acetyl-CoA/propionyl-CoA/long-chain acyl-CoA carboxylase, biotin carboxylase, biotin carboxyl carrier protein: EJ997_08735.
2) Malonyl-CoA => Malonyl-[acyl-carrier protein]. Malonyl-CoA + Acyl-carrier protein <=> CoA + Malonyl-[acyl-carrier protein] (R01626, EC 2.3.1.-). Catalysed by fatty acid synthase, bacteria type: EJ997_08745.
3) From the substrate of step 1: Acetyl-CoA => Acetyl-[acyl-carrier protein]. Acetyl-CoA + Acyl-carrier protein <=> CoA + Acetyl-[acyl-carrier protein] (R01624, EC 2.3.1.-). Catalysed by fatty acid synthase, bacteria type: EJ997_08745.
4) Acetyl-[acyl-carrier protein] + Malonyl-[acyl-carrier protein] => Acetoacetyl-[acp]. Reaction R04355 (EJ997_08745), as in step 1 of reaction sequence 1.

[Further reactions]
- Hexadecanoic acid => Palmitoyl-CoA. ATP + Hexadecanoic acid + CoA <=> AMP + Palmitoyl-CoA + Diphosphate (R01280, EC 6.2.1.3). Catalysed by long-chain-fatty-acid---CoA ligase: EJ997_01510, EJ997_05480, EJ997_06215, EJ997_09135.
- 3-Oxoacyl-[acyl-carrier protein] <=> (3R)-3-Hydroxyacyl-[acyl-carrier protein]. (3R)-3-Hydroxyacyl-[acyl-carrier protein] + NADP+ <=> 3-Oxoacyl-[acyl-carrier protein] + NADPH + H+ (R02767, EC 1.1.1.100). Catalysed by 3-oxoacyl-[acyl-carrier protein] reductase: EJ997_09820, EJ997_02755.
- Hexadecanoyl-[acp] + Malonyl-[acyl-carrier protein] => 3-Oxostearoyl-[acp]. Hexadecanoyl-[acp] + Malonyl-[acyl-carrier protein] <=> 3-Oxostearoyl-[acp] + Acyl-carrier protein + CO2 (R07762, EC 2.3.1.-). Catalysed by fatty acid synthase, bacteria type: EJ997_08745.
- 3-Oxostearoyl-[acp] <=> (3R)-3-Hydroxyoctadecanoyl-[acyl-carrier protein]. 3-Oxostearoyl-[acp] + NADPH + H+ <=> (3R)-3-Hydroxyoctadecanoyl-[acyl-carrier protein] + NADP+ (R07763, EC 1.1.1.100, 2.3.1.-). Catalysed by 3-oxoacyl-[acyl-carrier protein] reductase: EJ997_09820, EJ997_02755; fatty acid synthase, bacteria type: EJ997_08745.
- (3R)-3-Hydroxyoctadecanoyl-[acyl-carrier protein] <=> (2E)-Octadecenoyl-[acp]. (3R)-3-Hydroxyoctadecanoyl-[acyl-carrier protein] <=> (2E)-Octadecenoyl-[acp] + H2O (R07764, EC 2.3.1.-). Catalysed by fatty acid synthase, bacteria type: EJ997_08745.
- (2E)-Octadecenoyl-[acp] <=> Octadecanoyl-[acyl-carrier protein]. (2E)-Octadecenoyl-[acp] + NADH + H+ <=> Octadecanoyl-[acyl-carrier protein] + NAD+ (R07765, EC 2.3.1.-). Catalysed by fatty acid synthase, bacteria type: EJ997_08745.
- Hexadecanoyl-[acp] => Palmitoyl-CoA. Hexadecanoyl-[acp] + CoA <=> Palmitoyl-CoA + Acyl-carrier protein (R10700, EC 2.3.1.-). Catalysed by fatty acid synthase, bacteria type: EJ997_08745.
- Long-chain fatty acid => Long-chain acyl-CoA. ATP + Long-chain fatty acid + CoA <=> AMP + Diphosphate + Long-chain acyl-CoA (R00390, EC 6.2.1.3). Catalysed by long-chain-fatty-acid---CoA ligase: EJ997_01510, EJ997_05480, EJ997_06215, EJ997_09135.
- Malonyl-CoA + Acetyl-CoA => Long-chain acyl-CoA. Acetyl-CoA + n Malonyl-CoA + n NADPH + n NADH + 2n H+ <=> Long-chain acyl-CoA + n CoA + n CO2 + n NADP+ + n NAD+ + n H2O (R12328, EC 2.3.1.-). Catalysed by fatty acid synthase, bacteria type: EJ997_08745.

[Other genes on the map]
- EJ997_01950: acyl carrier protein [K02078]

This pathway is Fatty acid biosynthesis - Flaviflexus ciconiae.
KEGG pathway flh00061
Class: Metabolism > Lipid metabolism

[Modules complete in this genome]
- beta-Oxidation, acyl-CoA synthesis (M00086)
- Fatty acid biosynthesis, elongation (M00083)
